# Propanoate metabolism - Pseudomonas lijiangensis
KEGG pathway plij00640
Organism: Pseudomonas lijiangensis (Prokaryotes > Bacteria > other Gammaproteobacteria > Pseudomonas)
The steps and any description are KEGG's general ones. This genome's genes are matched to them by orthology.
Class: Metabolism > Carbohydrate metabolism

Methylcitrate cycle (module M00982, complete in this genome):
(1) Oxaloacetate + Propanoyl-CoA <=> 2-Methylcitrate. 2-Methylcitrate + CoA <=> Propanoyl-CoA + Oxaloacetate + H2O (R00931, EC 2.3.3.5). Catalysed by 2-methylcitrate synthase: prpC (KQP88_14170).
(2) 2-Methylcitrate => 2-Methyl-trans-aconitate. 2-Methylcitrate <=> 2-Methyl-trans-aconitate + H2O (R11263, EC 4.2.1.117). Catalysed by 2-methylcitrate dehydratase (2-methyl-trans-aconitate forming): acnD (KQP88_14165).
(3) 2-Methyl-trans-aconitate <=> (Z)-But-2-ene-1,2,3-tricarboxylate (R11264, EC 5.3.3.-). Catalysed by 2-methylaconitate isomerase: prpF (KQP88_14160).
(4) (Z)-But-2-ene-1,2,3-tricarboxylate <=> (2S,3R)-3-Hydroxybutane-1,2,3-tricarboxylate. (2S,3R)-3-Hydroxybutane-1,2,3-tricarboxylate <=> (Z)-But-2-ene-1,2,3-tricarboxylate + H2O (R04425, EC 4.2.1.99). Catalysed by aconitate hydratase 2 / 2-methylisocitrate dehydratase: acnB (KQP88_07340).
(5) (2S,3R)-3-Hydroxybutane-1,2,3-tricarboxylate <=> Succinate. (2S,3R)-3-Hydroxybutane-1,2,3-tricarboxylate <=> Pyruvate + Succinate (R00409, EC 4.1.3.30). Catalysed by methylisocitrate lyase: prpB (KQP88_14175).
(6) Succinate => Fumarate. Quinone + Succinate <=> Hydroquinone + Fumarate (R02164, EC 1.3.5.1). Catalysed by succinate dehydrogenase flavoprotein subunit: sdhA (KQP88_14550); succinate dehydrogenase iron-sulfur subunit: KQP88_14545; succinate dehydrogenase cytochrome b subunit: sdhC (KQP88_14560); succinate dehydrogenase membrane anchor subunit: sdhD (KQP88_14555).
(7) Fumarate => (S)-Malate. (S)-Malate <=> Fumarate + H2O (R01082, EC 4.2.1.2). Catalysed by fumarate hydratase, class I: KQP88_19580; fumarate hydratase, class II: KQP88_17850, KQP88_20280.
(8) (S)-Malate => Oxaloacetate. (S)-Malate + Quinone <=> Oxaloacetate + Hydroquinone (R00361, EC 1.1.5.4). Catalysed by malate dehydrogenase (quinone): mqo (KQP88_04395), mqo (KQP88_10170).

Further reactions:
  Propenoyl-CoA <=> 3-Hydroxypropionyl-CoA. 3-Hydroxypropionyl-CoA <=> Propenoyl-CoA + H2O (R03045, EC 4.2.1.17). Catalysed by enoyl-CoA hydratase: KQP88_11785; 3-hydroxyacyl-CoA dehydrogenase / enoyl-CoA hydratase / 3-hydroxybutyryl-CoA epimerase / enoyl-CoA isomerase: fadB (KQP88_15140).
  3-Oxopropanoate => Acetyl-CoA. 3-Oxopropanoate + CoA + NAD+ <=> Acetyl-CoA + CO2 + NADH + H+ (R00705, EC 1.2.1.18, 1.2.1.27). Catalysed by malonate-semialdehyde dehydrogenase (acetylating) / methylmalonate-semialdehyde dehydrogenase: KQP88_03290, KQP88_08385.
  3-Oxopropanoate => Acetyl-CoA. 3-Oxopropanoate + CoA + NADP+ <=> Acetyl-CoA + CO2 + NADPH + H+ (R00706, EC 1.2.1.18). Catalysed by malonate-semialdehyde dehydrogenase (acetylating) / methylmalonate-semialdehyde dehydrogenase: KQP88_03290, KQP88_08385.
  Propanoyl-CoA => (S)-Methylmalonyl-CoA. ATP + Propanoyl-CoA + HCO3- <=> ADP + Orthophosphate + (S)-Methylmalonyl-CoA (R01859, EC 6.4.1.3). Catalysed by acetyl-CoA/propionyl-CoA/long-chain acyl-CoA carboxylase, biotin carboxylase, biotin carboxyl carrier protein: KQP88_18900.
  Propanoyl-CoA <=> Propionyladenylate. Propionyladenylate + CoA <=> AMP + Propanoyl-CoA (R00926, EC 6.2.1.1). Catalysed by acetyl-CoA synthetase: acs (KQP88_03895), acs (KQP88_06550).
  Propionyladenylate <=> Propanoate. ATP + Propanoate <=> Diphosphate + Propionyladenylate (R01354, EC 6.2.1.1). Catalysed by acetyl-CoA synthetase: acs.
  Propanoyl phosphate <=> Propanoyl-CoA. Propanoyl-CoA + Orthophosphate <=> Propanoyl phosphate + CoA (R00921, EC 2.3.1.8). Catalysed by phosphate acetyltransferase: pta (KQP88_04490).
  Thiamin diphosphate + 2-Oxobutanoate => 2-(alpha-Hydroxypropyl)thiamine diphosphate. 2-Oxobutanoate + Thiamin diphosphate <=> 2-(alpha-Hydroxypropyl)thiamine diphosphate + CO2 (R10996, EC 1.2.4.4). Catalysed by 2-oxoisovalerate dehydrogenase E1 component subunit alpha: pdhA (KQP88_04585); 2-oxoisovalerate dehydrogenase E1 component subunit beta: KQP88_04590.
  2-(alpha-Hydroxypropyl)thiamine diphosphate + Enzyme N6-(lipoyl)lysine <=> Enzyme N6-(S-propyldihydrolipoyl)lysine + Thiamin diphosphate (R10997, EC 1.2.4.4). Catalysed by 2-oxoisovalerate dehydrogenase E1 component subunit alpha: pdhA; 2-oxoisovalerate dehydrogenase E1 component subunit beta: KQP88_04590.
  Enzyme N6-(S-propyldihydrolipoyl)lysine => Enzyme N6-(dihydrolipoyl)lysine + Propanoyl-CoA. Propanoyl-CoA + Enzyme N6-(dihydrolipoyl)lysine <=> CoA + Enzyme N6-(S-propyldihydrolipoyl)lysine (R10998, EC 2.3.1.168). Catalysed by 2-oxoisovalerate dehydrogenase E2 component (dihydrolipoyl transacylase): KQP88_04595.
  Enzyme N6-(dihydrolipoyl)lysine => Enzyme N6-(lipoyl)lysine. Enzyme N6-(dihydrolipoyl)lysine + NAD+ <=> Enzyme N6-(lipoyl)lysine + NADH + H+ (R07618, EC 1.8.1.4). Catalysed by dihydrolipoyl dehydrogenase: lpdA (KQP88_14530).
  Propenoyl-CoA => Propanoyl-CoA. Propanoyl-CoA + NADP+ <=> Propenoyl-CoA + NADPH + H+ (R00919, EC 1.3.1.-). Catalysed by acrylyl-CoA reductase (NADPH): KQP88_13165.
  3-Oxopropanoate <=> beta-Alanine. L-Alanine + 3-Oxopropanoate <=> Pyruvate + beta-Alanine (R00907, EC 2.6.1.18). Catalysed by beta-alanine--pyruvate transaminase: KQP88_03285.
  beta-Alanine <=> 3-Oxopropanoate. beta-Alanine + 2-Oxoglutarate <=> 3-Oxopropanoate + L-Glutamate (R00908, EC 2.6.1.19). Catalysed by 4-aminobutyrate aminotransferase / (S)-3-amino-2-methylpropionate transaminase / 5-aminovalerate transaminase: gabT (KQP88_01325).
  Acetyl-CoA => Malonyl-CoA. ATP + Acetyl-CoA + HCO3- <=> ADP + Orthophosphate + Malonyl-CoA (R00742, EC 6.4.1.2). Catalysed by acetyl-CoA carboxylase, biotin carboxylase subunit: accC (KQP88_13660), accC (KQP88_22360); acetyl-CoA carboxylase carboxyl transferase subunit alpha: KQP88_06155; acetyl-CoA carboxylase carboxyl transferase subunit beta: accD (KQP88_16415); acetyl-CoA carboxylase biotin carboxyl carrier protein: KQP88_13655, KQP88_13675, accB (KQP88_22355); acetyl-CoA/propionyl-CoA/long-chain acyl-CoA carboxylase, biotin carboxylase, biotin carboxyl carrier protein: KQP88_18900.
  (S)-Methylmalonate semialdehyde => Propanoyl-CoA. (S)-Methylmalonate semialdehyde + CoA + NAD+ <=> Propanoyl-CoA + CO2 + NADH + H+ (R00935, EC 1.2.1.27). Catalysed by malonate-semialdehyde dehydrogenase (acetylating) / methylmalonate-semialdehyde dehydrogenase: KQP88_03290, KQP88_08385.
  Succinate <=> Succinyl-CoA. ATP + Succinate + CoA <=> ADP + Orthophosphate + Succinyl-CoA (R00405, EC 6.2.1.5). Catalysed by succinyl-CoA synthetase alpha subunit: sucD (KQP88_14520); succinyl-CoA synthetase beta subunit: sucC (KQP88_14525).

Modules complete in this genome:
  Methylcitrate cycle (M00982)
